Pentose phosphate pathway in Cydia pomonella

Class: Carbohydrate degradation. Proteins placed by automatic annotation (unreviewed entries).

Sub-pathway: D-ribulose 5-phosphate from D-glucose 6-phosphate (oxidative stage)
Step 1 of 3: glucose-6-phosphate dehydrogenase (NADP(+)) (EC 1.1.1.49); glucose-6-phosphate dehydrogenase [NAD(P)(+)] (EC 1.1.1.363). Genes: A9XYJ2
  D-glucose 6-phosphate + NADP(+) = 6-phospho-D-glucono-1,5-lactone + NADPH + H(+) [RHEA:15841]
Step 3 of 3: phosphogluconate dehydrogenase (NADP(+)-dependent, decarboxylating) (EC 1.1.1.44). Genes: I6P139
  6-phospho-D-gluconate + NADP(+) = D-ribulose 5-phosphate + CO2 + NADPH [RHEA:10116]

Not placed at a step:
Other members. Genes: A9XZI2
